Thiamine diphosphate biosynthesis in Riemerella anatipestifer ATCC 11845 = DSM 15868

Class: Cofactor biosynthesis. Proteins placed by automatic annotation (unreviewed entries).

Sub-pathway: thiamine diphosphate from thiamine phosphate
Step 1 of 1: thiamine-phosphate kinase (EC 2.7.4.16). Genes: thiL (RA0C_1599, E4TCH1)
  thiamine phosphate + ATP = thiamine diphosphate + ADP [RHEA:15913]
